One subsystem of EMBL GEMs Actinophytocola xinjiangensis CGMCC 4 4663, a genome-scale metabolic model of Actinophytocola xinjiangensis CGMCC 4 4663: 13 reactions and 22 genes.
The model file names no subsystems; reactions are grouped by the subsystem or pathway that their identifiers have in BiGG, VMH, KEGG or MetaCyc, so a group may be only a fragment of its pathway.

reaction | equation | compartment | EC | gene rule | PMID
Aspartate kinase | L-Aspartate + ATP ⇌ 4-Phospho-L-aspartate + ADP | cytosol | 2.7.2.4 | WP_075135542.1 | -
Aspartate-semialdehyde dehydrogenase | L-Aspartate 4-semialdehyde + NADP+ + Phosphate ⇌ 4-Phospho-L-aspartate + H+ + NADPH | cytosol | 1.2.1.11 | WP_075135543.1 | -
L-allo-threonine dehydrogenase | L-Allo-threonine + NADP+ ⇌ L-2-Amino-3-oxobutanoate + H+ + NADPH | cytosol | 1.1.1.381 | WP_075138419.1 | -
Homoserine dehydrogenase (NADPH) | L-Homoserine + NADP+ ⇌ L-Aspartate 4-semialdehyde + H+ + NADPH | cytosol | 1.1.1.3 | WP_075135509.1 | -
Dihydrodipicolinate synthase | L-Aspartate 4-semialdehyde + Pyruvate → 2,3-Dihydrodipicolinate + H+ + 2 H2O | cytosol | - | WP_075132350.1 or WP_075135914.1 or WP_075137395.1 or WP_075137563.1 | -
Dihydrodipicolinate reductase (NADPH) | 2,3-Dihydrodipicolinate + H+ + NADPH → NADP+ + 2,3,4,5-Tetrahydrodipicolinate | cytosol | 1.3.1.26 | WP_075137610.1 | -
Tetrahydrodipicolinate succinylase | H2O + Succinyl-CoA + 2,3,4,5-Tetrahydrodipicolinate → CoA + N-Succinyl-2-L-amino-6-oxoheptanedioate | cytosol | 2.3.1.117 | WP_075136216.1 | -
Succinyldiaminopimelate transaminase | 2-Oxoglutarate + N-Succinyl-LL-2,6-diaminoheptanedioate ⇌ L-Glutamate + N-Succinyl-2-L-amino-6-oxoheptanedioate | cytosol | 2.6.1.17 | WP_075131108.1 or WP_075136126.1 or WP_075138454.1 | -
Homoserine kinase | ATP + L-Homoserine → ADP + H+ + O-Phospho-L-homoserine | cytosol | 2.7.1.39 | WP_075135508.1 | -
Threonine synthase | H2O + O-Phospho-L-homoserine → Phosphate + L-Threonine | cytosol | 4.2.3.1 | WP_075134951.1 or WP_075135381.1 or WP_075135993.1 | -
Succinyl-diaminopimelate desuccinylase | H2O + N-Succinyl-LL-2,6-diaminoheptanedioate → LL-2,6-Diaminoheptanedioate + Succinate | cytosol | 3.5.1.18 | WP_075133451.1 or WP_075136215.1 | -
Diaminopimelate epimerase | LL-2,6-Diaminoheptanedioate ⇌ Meso-2,6-Diaminoheptanedioate | cytosol | 5.1.1.7 | WP_084734658.1 | -
Diaminopimelate decarboxylase | Meso-2,6-Diaminoheptanedioate + H+ → CO2 + L-Lysine | cytosol | 4.1.1.20 | WP_075135380.1 or WP_075137775.1 | -

Genes: WP_075135543.1, WP_075135542.1, WP_075138419.1, WP_075135380.1, WP_075137775.1, WP_084734658.1, WP_075137610.1, WP_075132350.1, WP_075135914.1, WP_075137395.1, WP_075137563.1, WP_075135509.1, WP_075135508.1, WP_075133451.1, WP_075136215.1, WP_075131108.1, WP_075136126.1, WP_075138454.1, WP_075136216.1, WP_075134951.1, WP_075135381.1, WP_075135993.1

Subsystem: Threonine and Lysine Metabolism